Glycerolipid metabolism in Perca fluviatilis

Class: Lipid metabolism. Proteins placed by automatic annotation (unreviewed entries).

Member: diacylglycerol kinase (ATP) (EC 2.7.1.107). Genes: PFLUV_G00274450 (A0A6A5E1S0)
  a 1,2-diacyl-sn-glycerol + ATP = a 1,2-diacyl-sn-glycero-3-phosphate + ADP + H(+) [RHEA:10272]
  1,2-di-(9Z-octadecenoyl)-sn-glycerol + ATP = 1,2-di-(9Z-octadecenoyl)-sn-glycero-3-phosphate + ADP + H(+) [RHEA:40327]
  1-octadecanoyl-2-(5Z,8Z,11Z,14Z-eicosatetraenoyl)-sn-glycerol + ATP = 1-octadecanoyl-2-(5Z,8Z,11Z,14Z-eicosatetraenoyl)-sn-glycero-3-phosphate + ADP + H(+) [RHEA:40323]
Member: diacylglycerol kinase (ATP) (EC 2.7.1.107); alkylglycerol kinase (EC 2.7.1.93). Genes: PFLUV_G00093200 (A0A6A5F430)
  a 1,2-diacyl-sn-glycerol + ATP = a 1,2-diacyl-sn-glycero-3-phosphate + ADP + H(+) [RHEA:10272]
  1,2-di-(9Z-octadecenoyl)-sn-glycerol + ATP = 1,2-di-(9Z-octadecenoyl)-sn-glycero-3-phosphate + ADP + H(+) [RHEA:40327]
  1-octadecanoyl-2-(5Z,8Z,11Z,14Z-eicosatetraenoyl)-sn-glycerol + ATP = 1-octadecanoyl-2-(5Z,8Z,11Z,14Z-eicosatetraenoyl)-sn-glycero-3-phosphate + ADP + H(+) [RHEA:40323]
  1,2-didecanoyl-sn-glycerol + ATP = 1,2-didecanoyl-sn-glycero-3-phosphate + ADP + H(+) [RHEA:43428]
  a 1-O-alkyl-sn-glycerol + ATP = a 1-O-alkyl-sn-glycero-3-phosphate + ADP + H(+) [RHEA:16937]
  1-O-alkyl-2-acyl-sn-glycerol + ATP = 1-O-alkyl-2-acyl-sn-glycero-3-phosphate + ADP + H(+) [RHEA:44072]
  1-O-hexadecyl-sn-glycerol + ATP = 1-O-hexadecyl-sn-glycero-3-phosphate + ADP + H(+) [RHEA:41672]
  1-O-hexadecyl-2-acetyl-sn-glycerol + ATP = 1-O-hexadecyl-2-acetyl-sn-glycero-3-phosphate + ADP + H(+) [RHEA:41676]
  1-O-hexadecyl-2-(5Z,8Z,11Z,14Z-eicosatetraenoyl)-sn-glycerol + ATP = 1-O-hexadecyl-2-(5Z,8Z,11Z,14Z-eicosatetraenoyl)-sn-glycero-3-phosphate + ADP + H(+) [RHEA:40403]
  1-hexadecanoyl-2-(9Z-octadecenoyl)-sn-glycerol + ATP = 1-hexadecanoyl-2-(9Z-octadecenoyl)-sn-glycero-3-phosphate + ADP + H(+) [RHEA:43416]
  1-O-hexadecyl-2-(9Z-octadecenoyl)-sn-glycerol + ATP = 1-O-hexadecyl-2-(9Z-octadecenoyl)-sn-glycero-3-phosphate + ADP + H(+) [RHEA:40407]
  1-hexadecanoyl-2-(5Z,8Z,11Z,14Z-eicosatetraenoyl)-sn-glycerol + ATP = 1-hexadecanoyl-2-(5Z,8Z,11Z,14Z-eicosatetraenoyl)-sn-glycero-3-phosphate + ADP + H(+) [RHEA:40335]
  1,2-di-(5Z,8Z,11Z,14Z)-eicosatetraenoyl-sn-glycerol + ATP = 1,2-di-(5Z,8Z,11Z,14Z)-eicosatetraenoyl-sn-glycero-3-phosphate + ADP + H(+) [RHEA:40351]
  1-eicosanoyl-2-(5Z,8Z,11Z,14Z)-eicosatetraenoyl-sn-glycerol + ATP = 1-eicosanoyl-2-(5Z,8Z,11Z,14Z)-eicosatetraenoyl-sn-glycero-3-phosphate + ADP + H(+) [RHEA:40331]
  1-octadecanoyl-2-(4Z,7Z,10Z,13Z,16Z,19Z-docosahexaenoyl)-sn-glycerol + ATP = 1-octadecanoyl-2-(4Z,7Z,10Z,13Z,16Z,19Z-docosahexaenoyl)-sn-glycero-3-phosphate + ADP + H(+) [RHEA:40359]
  1-octadecanoyl-2-(9Z-octadecenoyl)-sn-glycerol + ATP = 1-octadecanoyl-2-(9Z-octadecenoyl)-sn-glycero-3-phosphate + ADP + H(+) [RHEA:43424]
  1-(9Z-octadecenoyl)-2-hexadecanoyl-sn-glycerol + ATP = 1-(9Z)-octadecenoyl-2-hexadecanoyl-sn-glycero-3-phosphate + ADP + H(+) [RHEA:43420]
  1,2-ditetradecanoyl-sn-glycerol + ATP = 1,2-ditetradecanoyl-sn-glycero-3-phosphate + ADP + H(+) [RHEA:43444]
Member: diacylglycerol kinase (ATP) (EC 2.7.1.107). Genes: PFLUV_G00012820 (A0A6A5FSD1)
  a 1,2-diacyl-sn-glycerol + ATP = a 1,2-diacyl-sn-glycero-3-phosphate + ADP + H(+) [RHEA:10272]
  1,2-di-(9Z-octadecenoyl)-sn-glycerol + ATP = 1,2-di-(9Z-octadecenoyl)-sn-glycero-3-phosphate + ADP + H(+) [RHEA:40327]
  1-octadecanoyl-2-(9Z,12Z)-octadecadienoyl-sn-glycerol + ATP = 1-octadecanoyl-2-(9Z,12Z-octadecadienoyl)-sn-glycero-3-phosphate + ADP + H(+) [RHEA:40339]
  1-hexadecanoyl-2-(5Z,8Z,11Z,14Z-eicosatetraenoyl)-sn-glycerol + ATP = 1-hexadecanoyl-2-(5Z,8Z,11Z,14Z-eicosatetraenoyl)-sn-glycero-3-phosphate + ADP + H(+) [RHEA:40335]
  1,2-di-(5Z,8Z,11Z,14Z)-eicosatetraenoyl-sn-glycerol + ATP = 1,2-di-(5Z,8Z,11Z,14Z)-eicosatetraenoyl-sn-glycero-3-phosphate + ADP + H(+) [RHEA:40351]
  1-eicosanoyl-2-(5Z,8Z,11Z,14Z)-eicosatetraenoyl-sn-glycerol + ATP = 1-eicosanoyl-2-(5Z,8Z,11Z,14Z)-eicosatetraenoyl-sn-glycero-3-phosphate + ADP + H(+) [RHEA:40331]
  1,2-di-(9Z,12Z-octadecadienoyl)-sn-glycerol + ATP = 1,2-di-(9Z,12Z-octadecadienoyl)-sn-glycero-3-phosphate + ADP + H(+) [RHEA:40355]
Member: retinol O-fatty-acyltransferase (EC 2.3.1.76); diacylglycerol O-acyltransferase (EC 2.3.1.20). Genes: PFLUV_G00084470 (A0A6A5EEY4)
  1,3-di-(9Z-octadecenoyl)-glycerol + (9Z)-octadecenoyl-CoA = 1,2,3-tri-(9Z-octadecenoyl)-glycerol + CoA [RHEA:38435]
  1-O-(9Z-octadecyl)-3-(9Z-octadecenoyl)-glycerol + (9Z)-octadecenoyl-CoA = 1-O-(9Z-octadecenyl)-2,3-di-(9Z-octadecenoyl)glycerol + CoA [RHEA:55344]
  all-trans-retinol + hexadecanoyl-CoA = all-trans-retinyl hexadecanoate + CoA [RHEA:38175]
  hexadecane-1,2-diol + hexadecanoyl-CoA = 2-hydroxyhexadecyl hexadecanoate + CoA [RHEA:38171]
  1,2-di-(9Z-octadecenoyl)-glycerol + (9Z)-octadecenoate + H(+) = 1,2,3-tri-(9Z-octadecenoyl)-glycerol + H2O [RHEA:38379]
  all-trans-retinol + an acyl-CoA = an all-trans-retinyl ester + CoA [RHEA:11488]
  2,3-di-(9Z)-octadecenoyl-sn-glycerol + (9Z)-octadecenoyl-CoA = 1,2,3-tri-(9Z-octadecenoyl)-glycerol + CoA [RHEA:38439]
  hexadecan-1-ol + hexadecanoyl-CoA = hexadecyl hexadecanoate + CoA [RHEA:38167]
  an acyl-CoA + a 1,2-diacyl-sn-glycerol = a triacyl-sn-glycerol + CoA [RHEA:10868]
  hexadecane-1,2-diol + 2 hexadecanoyl-CoA = 1,2-O,O-dihexadecanoyl-1,2-hexadecanediol + 2 CoA [RHEA:38211]
  2-(9Z-octadecenoyl)-glycerol + (9Z)-octadecenoyl-CoA = 1,2-di-(9Z-octadecenoyl)-sn-glycerol + CoA [RHEA:37911]
  1-(9Z-octadecenoyl)-glycerol + (9Z)-octadecenoyl-CoA = 1,2-di-(9Z-octadecenoyl)-glycerol + CoA [RHEA:37915]
  13-cis-retinol + hexadecanoyl-CoA = 13-cis-retinyl hexadecanoate + CoA [RHEA:55296]
  1-octadecanoyl-2-(5Z,8Z,11Z,14Z-eicosatetraenoyl)-sn-glycerol + (9Z)-octadecenoyl-CoA = 1-octadecanoyl-2-(5Z,8Z,11Z,14Z)-eicosatetraenoyl-3-(9Z)-octadecenoyl-sn-glycerol + CoA [RHEA:38307]
  2-(9Z-octadecenoyl)-glycerol + hexadecanoyl-CoA = 1-hexadecanoyl-2-(9Z-octadecenoyl)-sn-glycerol + CoA [RHEA:38071]
  1,2-di-(9Z-octadecenoyl)-sn-glycerol + hexadecanoyl-CoA = 1,2-di-(9Z)-octadecenoyl-3-hexadecanoyl-sn-glycerol + CoA [RHEA:38163]
  1,2-di-(9Z-octadecenoyl)-sn-glycerol + (9Z)-octadecenoyl-CoA = 1,2,3-tri-(9Z-octadecenoyl)-glycerol + CoA [RHEA:38219]
  1-O-(9Z-octadecenyl)-glycerol + (9Z)-octadecenoyl-CoA = 1-O-(9Z-octadecyl)-3-(9Z-octadecenoyl)-glycerol + CoA [RHEA:55340]
Member: diacylglycerol O-acyltransferase (EC 2.3.1.20); retinol O-fatty-acyltransferase (EC 2.3.1.76). Genes: PFLUV_G00156720 (A0A6A5ETF8)
  2,3-di-(9Z)-octadecenoyl-sn-glycerol + (9Z)-octadecenoyl-CoA = 1,2,3-tri-(9Z-octadecenoyl)-glycerol + CoA [RHEA:38439]
  2-(9Z-octadecenoyl)-glycerol + (9Z)-octadecenoyl-CoA = 1,2-di-(9Z-octadecenoyl)-sn-glycerol + CoA [RHEA:37911]
  1-(9Z-octadecenoyl)-glycerol + (9Z)-octadecenoyl-CoA = 1,2-di-(9Z-octadecenoyl)-glycerol + CoA [RHEA:37915]
  1,3-di-(9Z-octadecenoyl)-glycerol + (9Z)-octadecenoyl-CoA = 1,2,3-tri-(9Z-octadecenoyl)-glycerol + CoA [RHEA:38435]
  hexadecane-1,2-diol + hexadecanoyl-CoA = 2-hydroxyhexadecyl hexadecanoate + CoA [RHEA:38171]
  1,2-di-(9Z-octadecenoyl)-sn-glycerol + hexadecanoyl-CoA = 1,2-di-(9Z)-octadecenoyl-3-hexadecanoyl-sn-glycerol + CoA [RHEA:38163]
  all-trans-retinol + hexadecanoyl-CoA = all-trans-retinyl hexadecanoate + CoA [RHEA:38175]
  1-O-(9Z-octadecenyl)-glycerol + (9Z)-octadecenoyl-CoA = 1-O-(9Z-octadecyl)-3-(9Z-octadecenoyl)-glycerol + CoA [RHEA:55340]
  13-cis-retinol + hexadecanoyl-CoA = 13-cis-retinyl hexadecanoate + CoA [RHEA:55296]
  1,2-di-(9Z-octadecenoyl)-sn-glycerol + (9Z)-octadecenoyl-CoA = 1,2,3-tri-(9Z-octadecenoyl)-glycerol + CoA [RHEA:38219]
  hexadecan-1-ol + hexadecanoyl-CoA = hexadecyl hexadecanoate + CoA [RHEA:38167]
  an acyl-CoA + a 1,2-diacyl-sn-glycerol = a triacyl-sn-glycerol + CoA [RHEA:10868]
  2-(9Z-octadecenoyl)-glycerol + hexadecanoyl-CoA = 1-hexadecanoyl-2-(9Z-octadecenoyl)-sn-glycerol + CoA [RHEA:38071]
  1-octadecanoyl-2-(5Z,8Z,11Z,14Z-eicosatetraenoyl)-sn-glycerol + (9Z)-octadecenoyl-CoA = 1-octadecanoyl-2-(5Z,8Z,11Z,14Z)-eicosatetraenoyl-3-(9Z)-octadecenoyl-sn-glycerol + CoA [RHEA:38307]
  1-O-(9Z-octadecyl)-3-(9Z-octadecenoyl)-glycerol + (9Z)-octadecenoyl-CoA = 1-O-(9Z-octadecenyl)-2,3-di-(9Z-octadecenoyl)glycerol + CoA [RHEA:55344]
  hexadecane-1,2-diol + 2 hexadecanoyl-CoA = 1,2-O,O-dihexadecanoyl-1,2-hexadecanediol + 2 CoA [RHEA:38211]
  all-trans-retinol + an acyl-CoA = an all-trans-retinyl ester + CoA [RHEA:11488]
  1,2-di-(9Z-octadecenoyl)-glycerol + (9Z)-octadecenoate + H(+) = 1,2,3-tri-(9Z-octadecenoyl)-glycerol + H2O [RHEA:38379]
Member: diacylglycerol kinase (ATP) (EC 2.7.1.107). Genes: PFLUV_G00149670 (A0A6A5EXA8), PFLUV_G00168010 (A0A6A5EYR4), PFLUV_G00127360 (A0A6A5F163), PFLUV_G00016260 (A0A6A5FGC0)
  1,2-di-(9Z-octadecenoyl)-sn-glycerol + ATP = 1,2-di-(9Z-octadecenoyl)-sn-glycero-3-phosphate + ADP + H(+) [RHEA:40327]
  a 1,2-diacyl-sn-glycerol + ATP = a 1,2-diacyl-sn-glycero-3-phosphate + ADP + H(+) [RHEA:10272]
Member: diacylglycerol kinase (ATP) (EC 2.7.1.107); ceramide kinase (EC 2.7.1.138); acylglycerol kinase (EC 2.7.1.94). Genes: PFLUV_G00103870 (A0A6A5EDK5)
  1,2-di-(9Z-octadecenoyl)-sn-glycerol + ATP = 1,2-di-(9Z-octadecenoyl)-sn-glycero-3-phosphate + ADP + H(+) [RHEA:40327]
  a 1,2-diacyl-sn-glycerol + ATP = a 1,2-diacyl-sn-glycero-3-phosphate + ADP + H(+) [RHEA:10272]
  a 2-acylglycerol + ATP = a 2-acyl-sn-glycerol 3-phosphate + ADP + H(+) [RHEA:39847]
  an N-acylsphing-4-enine + ATP = an N-acylsphing-4-enine 1-phosphate + ADP + H(+) [RHEA:17929]
  1-hexadecanoyl-sn-glycerol + ATP = 1-hexadecanoyl-sn-glycero-3-phosphate + ADP + H(+) [RHEA:43308]
  N-(hexanoyl)sphing-4-enine + ATP = N-hexanoylsphing-4-enine 1-phosphate + ADP + H(+) [RHEA:43312]
  2-(5Z,8Z,11Z,14Z-eicosatetraenoyl)-glycerol + ATP = 2-(5Z,8Z,11Z,14Z-eicosatetraenoyl)-sn-glycero-3-phosphate + ADP + H(+) [RHEA:43316]
  a monoacylglycerol + ATP = a monoacyl-sn-glycero-3-phosphate + ADP + H(+) [RHEA:19293]
  1-(9Z-octadecenoyl)-sn-glycerol + ATP = 1-(9Z-octadecenoyl)-sn-glycero-3-phosphate + ADP + H(+) [RHEA:41079]
  a 1-acyl-sn-glycerol + ATP = a 1-acyl-sn-glycero-3-phosphate + ADP + H(+) [RHEA:33747]
  1-(5Z,8Z,11Z,14Z-eicosatetraenoyl)-sn-glycerol + ATP = 1-(5Z,8Z,11Z,14Z-eicosatetraenoyl)-sn-glycero-3-phosphate + ADP + H(+) [RHEA:43328]
Member: diacylglycerol kinase (ATP) (EC 2.7.1.107). Genes: PFLUV_G00262450 (A0A6A5DZZ9)
  1,2-di-(9Z-octadecenoyl)-sn-glycerol + ATP = 1,2-di-(9Z-octadecenoyl)-sn-glycero-3-phosphate + ADP + H(+) [RHEA:40327]
  a 1,2-diacyl-sn-glycerol + ATP = a 1,2-diacyl-sn-glycero-3-phosphate + ADP + H(+) [RHEA:10272]
  1-octadecanoyl-2-(5Z,8Z,11Z,14Z-eicosatetraenoyl)-sn-glycerol + ATP = 1-octadecanoyl-2-(5Z,8Z,11Z,14Z-eicosatetraenoyl)-sn-glycero-3-phosphate + ADP + H(+) [RHEA:40323]
Member: diacylglycerol kinase (ATP) (EC 2.7.1.107). Genes: PFLUV_G00149080 (A0A6A5F2I8)
  1,2-di-(9Z-octadecenoyl)-sn-glycerol + ATP = 1,2-di-(9Z-octadecenoyl)-sn-glycero-3-phosphate + ADP + H(+) [RHEA:40327]
  a 1,2-diacyl-sn-glycerol + ATP = a 1,2-diacyl-sn-glycero-3-phosphate + ADP + H(+) [RHEA:10272]
  1-octadecanoyl-2-(5Z,8Z,11Z,14Z-eicosatetraenoyl)-sn-glycerol + ATP = 1-octadecanoyl-2-(5Z,8Z,11Z,14Z-eicosatetraenoyl)-sn-glycero-3-phosphate + ADP + H(+) [RHEA:40323]
  1,2-didecanoyl-sn-glycerol + ATP = 1,2-didecanoyl-sn-glycero-3-phosphate + ADP + H(+) [RHEA:43428]
Member: diacylglycerol kinase (ATP) (EC 2.7.1.107); alkylglycerol kinase (EC 2.7.1.93). Genes: PFLUV_G00042640 (A0A6A5EPZ7)
  1,2-di-(9Z-octadecenoyl)-sn-glycerol + ATP = 1,2-di-(9Z-octadecenoyl)-sn-glycero-3-phosphate + ADP + H(+) [RHEA:40327]
  a 1,2-diacyl-sn-glycerol + ATP = a 1,2-diacyl-sn-glycero-3-phosphate + ADP + H(+) [RHEA:10272]
  1-octadecanoyl-2-(5Z,8Z,11Z,14Z-eicosatetraenoyl)-sn-glycerol + ATP = 1-octadecanoyl-2-(5Z,8Z,11Z,14Z-eicosatetraenoyl)-sn-glycero-3-phosphate + ADP + H(+) [RHEA:40323]
  1,2-didecanoyl-sn-glycerol + ATP = 1,2-didecanoyl-sn-glycero-3-phosphate + ADP + H(+) [RHEA:43428]
  a 1-O-alkyl-sn-glycerol + ATP = a 1-O-alkyl-sn-glycero-3-phosphate + ADP + H(+) [RHEA:16937]
  1-O-hexadecyl-sn-glycerol + ATP = 1-O-hexadecyl-sn-glycero-3-phosphate + ADP + H(+) [RHEA:41672]
  1-O-hexadecyl-2-acetyl-sn-glycerol + ATP = 1-O-hexadecyl-2-acetyl-sn-glycero-3-phosphate + ADP + H(+) [RHEA:41676]
  1-O-alkyl-2-acyl-sn-glycerol + ATP = 1-O-alkyl-2-acyl-sn-glycero-3-phosphate + ADP + H(+) [RHEA:44072]
  1-O-hexadecyl-2-(5Z,8Z,11Z,14Z-eicosatetraenoyl)-sn-glycerol + ATP = 1-O-hexadecyl-2-(5Z,8Z,11Z,14Z-eicosatetraenoyl)-sn-glycero-3-phosphate + ADP + H(+) [RHEA:40403]
  1-hexadecanoyl-2-(9Z-octadecenoyl)-sn-glycerol + ATP = 1-hexadecanoyl-2-(9Z-octadecenoyl)-sn-glycero-3-phosphate + ADP + H(+) [RHEA:43416]
  1-O-hexadecyl-2-(9Z-octadecenoyl)-sn-glycerol + ATP = 1-O-hexadecyl-2-(9Z-octadecenoyl)-sn-glycero-3-phosphate + ADP + H(+) [RHEA:40407]
  2-(9Z-octadecenoyl)-glycerol + ATP = 2-(9Z-octadecenoyl)-sn-glycero-3-phosphate + ADP + H(+) [RHEA:63328]
  1,2-dihexadecanoyl-sn-glycerol + ATP = 1,2-dihexadecanoyl-sn-glycero-3-phosphate + ADP + H(+) [RHEA:63324]
Member: diacylglycerol kinase (ATP) (EC 2.7.1.107); alkylglycerol kinase (EC 2.7.1.93). Genes: PFLUV_G00054590 (A0A6A5FCG7)
  1,2-di-(9Z-octadecenoyl)-sn-glycerol + ATP = 1,2-di-(9Z-octadecenoyl)-sn-glycero-3-phosphate + ADP + H(+) [RHEA:40327]
  a 1,2-diacyl-sn-glycerol + ATP = a 1,2-diacyl-sn-glycero-3-phosphate + ADP + H(+) [RHEA:10272]
  1-octadecanoyl-2-(5Z,8Z,11Z,14Z-eicosatetraenoyl)-sn-glycerol + ATP = 1-octadecanoyl-2-(5Z,8Z,11Z,14Z-eicosatetraenoyl)-sn-glycero-3-phosphate + ADP + H(+) [RHEA:40323]
  1,2-didecanoyl-sn-glycerol + ATP = 1,2-didecanoyl-sn-glycero-3-phosphate + ADP + H(+) [RHEA:43428]
  a 1-O-alkyl-sn-glycerol + ATP = a 1-O-alkyl-sn-glycero-3-phosphate + ADP + H(+) [RHEA:16937]
  1-O-alkyl-2-acyl-sn-glycerol + ATP = 1-O-alkyl-2-acyl-sn-glycero-3-phosphate + ADP + H(+) [RHEA:44072]
  1-O-hexadecyl-2-acetyl-sn-glycerol + ATP = 1-O-hexadecyl-2-acetyl-sn-glycero-3-phosphate + ADP + H(+) [RHEA:41676]
  1-O-hexadecyl-sn-glycerol + ATP = 1-O-hexadecyl-sn-glycero-3-phosphate + ADP + H(+) [RHEA:41672]
  1-O-hexadecyl-2-(5Z,8Z,11Z,14Z-eicosatetraenoyl)-sn-glycerol + ATP = 1-O-hexadecyl-2-(5Z,8Z,11Z,14Z-eicosatetraenoyl)-sn-glycero-3-phosphate + ADP + H(+) [RHEA:40403]
  1-hexadecanoyl-2-(9Z-octadecenoyl)-sn-glycerol + ATP = 1-hexadecanoyl-2-(9Z-octadecenoyl)-sn-glycero-3-phosphate + ADP + H(+) [RHEA:43416]
  1-O-hexadecyl-2-(9Z-octadecenoyl)-sn-glycerol + ATP = 1-O-hexadecyl-2-(9Z-octadecenoyl)-sn-glycero-3-phosphate + ADP + H(+) [RHEA:40407]
  2-(9Z-octadecenoyl)-glycerol + ATP = 2-(9Z-octadecenoyl)-sn-glycero-3-phosphate + ADP + H(+) [RHEA:63328]
  1,2-dihexadecanoyl-sn-glycerol + ATP = 1,2-dihexadecanoyl-sn-glycero-3-phosphate + ADP + H(+) [RHEA:63324]
